One subsystem of AGORA2 Pseudoramibacter alactolyticus ATCC 23263, a genome-scale metabolic model of Pseudoramibacter alactolyticus ATCC 23263, version 2.01: 11 reactions and 10 genes.
Reactions are grouped by the subsystem they have in other AGORA2 strains.

reaction | equation | compartment | EC | gene rule | PMID
adenylsuccinate lyase | N6-(1,2-Dicarboxyethyl)-AMP <=> AMP + Fumarate | cytoplasm | 4.3.2.2 | 887929.3.peg.673 | -
adenylosuccinate lyase | (S)-2-[5-Amino-1-(5-phospho-D-ribosyl)imidazole-4-carboxamido]succinate <=> 5-Amino-1-(5-Phospho-D-ribosyl)imidazole-4-carboxamide + Fumarate | cytoplasm | 4.3.2.2 | 887929.3.peg.673 | -
Phosphoribosylaminoimidazolecarboxamide Formyltransferase | 10-Formyltetrahydrofolate + 5-Amino-1-(5-Phospho-D-ribosyl)imidazole-4-carboxamide <=> 5-Formamido-1-(5-phospho-D-ribosyl)imidazole-4-carboxamide + 5,6,7,8-Tetrahydrofolate | cytoplasm | 2.1.2.3 | 887929.3.2199_12.peg | -
IMP Cyclohydrolase | H2O + IMP <=> 5-Formamido-1-(5-phospho-D-ribosyl)imidazole-4-carboxamide | cytoplasm | 2.1.2.3, 3.5.4.10 | 887929.3.2199_12.peg | -
Glutamine Phosphoribosyldiphosphate Amidotransferase | L-glutamine + H2O + 5-Phospho-alpha-D-ribose 1-diphosphate => L-glutamate + Diphosphate + 5-Phospho-beta-D-ribosylamine | cytoplasm | 2.4.2.14 | 887929.3.2196.peg or 887929.3.526.peg | -
phosphoribosylglycinamide synthetase | ATP + Glycine + 5-Phospho-beta-D-ribosylamine => ADP + N1-(5-Phospho-D-ribosyl)glycinamide + H+ + phosphate | cytoplasm | 6.3.4.13 | 887929.3.2200.peg | -
phosphoribosylglycinamide formyltransferase, irreversible | 10-Formyltetrahydrofolate + N1-(5-Phospho-D-ribosyl)glycinamide => N2-Formyl-N1-(5-phospho-D-ribosyl)glycinamide + H+ + 5,6,7,8-Tetrahydrofolate | cytoplasm | 2.1.2.2 | 887929.3.2198_3.peg | -
Phosphoribosylformylglycinamidine Synthase | ATP + N2-Formyl-N1-(5-phospho-D-ribosyl)glycinamide + L-glutamine + H2O => ADP + 2-(Formamido)-N1-(5-phospho-D-ribosyl)acetamidine + L-glutamate + H+ + phosphate | cytoplasm | 6.3.5.3 | 887929.3.2194_5_6.peg or 887929.3.2194_5_6.peg | -
phosphoribosylaminoimidazole synthase | ATP + 2-(Formamido)-N1-(5-phospho-D-ribosyl)acetamidine => ADP + 5-amino-1-(5-phospho-D-ribosyl)imidazole + 2 H+ + phosphate | cytoplasm | 6.3.3.1 | 887929.3.2197_8.peg | -
Phosphoribosylaminoimidazole carboxylase | 5-amino-1-(5-phospho-D-ribosyl)imidazole + ATP + Bicarbonate => 5-amino-1-(5-phospho-D-ribosyl)imidazole-4-carboxylate + ADP + H+ + phosphate | cytoplasm | 4.1.1.21 | 887929.3.2195_22.peg | -
phosphoribosylaminoimidazolesuccinocarboxamide synthase | 5-amino-1-(5-phospho-D-ribosyl)imidazole-4-carboxylate + L-aspartate + ATP => (S)-2-[5-Amino-1-(5-phospho-D-ribosyl)imidazole-4-carboxamido]succinate + ADP + H+ + phosphate | cytoplasm | 6.3.2.6 | 887929.3.2322_10.peg | -

Genes: 887929.3.peg.673, 887929.3.2199_12.peg, 887929.3.2195_22.peg, 887929.3.2198_3.peg, 887929.3.2196.peg, 887929.3.526.peg, 887929.3.2200.peg, 887929.3.2197_8.peg, 887929.3.2322_10.peg, 887929.3.2194_5_6.peg

Subsystem: Purine synthesis